# Signaling pathways regulating pluripotency of stem cells - Chionomys nivalis (European snow vole)
KEGG pathway cnl04550
Organism: Chionomys nivalis (European snow vole) (Eukaryotes > Animals > Mammals > Rodents)
Derived from the reference map by orthology, which does not show that the pathway is active here.
Only part of this genome's gene assignments is listed here.
Class: Cellular Processes > Cellular community - eukaryotes

[Interactions and regulation (reference wiring, genes placed by orthology)]
  Lif activates Il6st.
  Il6st activates Jak1/Jak2/Jak3, Grb2 and Pik3ca group (Pik3ca, Pik3cb, Pik3cd, Pik3r2, Pik3r3, Pik3r1).
  Pik3ca group indirectly activates Akt2/Akt3/Akt1.
  Grb2 indirectly activates Map2k1.
  Map2k1 activates Mapk1/Mapk3 by phosphorylation.
  Mapk1/Mapk3 inhibits Tbx3.
  Jak1/Jak2/Jak3 activates Stat3.
  Stat3 induces expression of Klf4 and Myc.
  Klf4 induces expression of Sox2.
  Inhba/Inhbc/Inhbe activates Acvr1b group (Acvr1b, Acvr1c, Acvr2a, Acvr2b).
  Acvr1b group activates Smad2/Smad3/130874603 [SMAD2].
  Nodal activates Acvr1b group.
  Bmp4 activates Bmpr1a/Bmpr1b/Bmpr2.
  Bmpr1a/Bmpr1b/Bmpr2 activates Smad1/Smad5/Smad9.
  Bmpr1a/Bmpr1b/Bmpr2 indirectly inhibits Mapk1/Mapk3 and Mapk12 group (Mapk12, Mapk11, Mapk14, Mapk13).
  Smad1/Smad5/Smad9 induces expression of Id2/Id3/Id4.
  Smad1/Smad5/Smad9 binds Smad4.
  Wnt1 group (Wnt1, Wnt2, Wnt2b, Wnt4, Wnt5a, Wnt5b, Wnt6, Wnt7b, Wnt7a, Wnt10a, Wnt10b, Wnt11, Wnt16) activates Fzd2 group (Fzd2, Fzd3, Fzd4, Fzd8, Fzd5, Fzd6, Fzd1, Fzd7, Fzd9, Fzd10).
  Fzd2 group activates Dvl3/Dvl2/Dvl1.
  Dvl3/Dvl2/Dvl1 inhibits Gsk3b.
  Gsk3b inhibits Ctnnb1 by phosphorylation.
  Ctnnb1 inhibits Tcf3.
  Tcf3 represses expression of Esrrb.
  The complex of Apc2/Apc + Axin1/Axin2 + Ctnnb1 activates Tcf7.
  Pou5f1 induces expression of Sox2.
  Smad2/Smad3/130874603 [SMAD2] binds Smad4.
  Fgfr1/Fgfr2/Fgfr4 activates Hras/Kras/Nras and Pik3ca group.
  Hras/Kras/Nras activates Raf1.
  Raf1 activates Map2k1 by phosphorylation.
  Igf1 activates Igf1r.
  Igf1r activates Pik3ca group.
  Wnt1 group activates Fzd2 group.
  Gsk3b inhibits Myc by phosphorylation.

[Genes]
  Wnt2 (130877560): wingless-type MMTV integration site family, member 2 [K00182]
  Wnt2b (130889419): wingless-type MMTV integration site family, member 2 [K00182]
  Wnt4 (130884444): wingless-type MMTV integration site family, member 4 [K00408]
  Wnt5a (130874800): wingless-type MMTV integration site family, member 5 [K00444]
  Wnt5b (130881966): wingless-type MMTV integration site family, member 5 [K00444]
  Wnt6 (130865020): wingless-type MMTV integration site family, member 6 [K00445]
  Wnt7b (130888678): wingless-type MMTV integration site family, member 7 [K00572]
  Wnt7a (130889282): wingless-type MMTV integration site family, member 7 [K00572]
  Pik3ca (130865845): phosphatidylinositol-4,5-bisphosphate 3-kinase catalytic subunit alpha/beta/delta [K00922; EC 2.7.1.153]
  Pik3cb (130873443): phosphatidylinositol-4,5-bisphosphate 3-kinase catalytic subunit alpha/beta/delta [K00922; EC 2.7.1.153]
  Pik3cd (130883854): phosphatidylinositol-4,5-bisphosphate 3-kinase catalytic subunit alpha/beta/delta [K00922; EC 2.7.1.153]
  Wnt10a (130870135): wingless-type MMTV integration site family, member 10 [K01357]
  Wnt10b (130888752): wingless-type MMTV integration site family, member 10 [K01357]
  Wnt11 (130865277): wingless-type MMTV integration site family, member 11 [K01384]
  Wnt16 (130886259): wingless-type MMTV integration site family, member 16 [K01558]
  Apc2 (130875662): adenomatosis polyposis coli protein [K02085]
  Apc (130886816): adenomatosis polyposis coli protein [K02085]
  Ctnnb1 (130873966): catenin beta 1 [K02105]
  Axin1 (130878159): axin 1 [K02157]
  Fzd2 (130878725): frizzled 2 [K02235]
  Fzd3 (130884651): frizzled 3 [K02329]
  Dvl3 (130871484): segment polarity protein dishevelled [K02353]
  Dvl2 (130876988): segment polarity protein dishevelled [K02353]
  Dvl1 (130883348): segment polarity protein dishevelled [K02353]
  Fzd4 (130865300): frizzled 4 [K02354]
  Fzd8 (130863771): frizzled 5/8 [K02375]
  Fzd5 (130870092): frizzled 5/8 [K02375]
  Fzd6 (130889110): frizzled 6 [K02376]
  Fzd1 (130867061): frizzled 1/7 [K02432]
  Fzd7 (130867076): frizzled 1/7 [K02432]
  Tcf7 (130877513): transcription factor 7 [K02620]
  Pik3r2 (130862594): phosphoinositide-3-kinase regulatory subunit alpha/beta/delta [K02649]
  Pik3r3 (130883455): phosphoinositide-3-kinase regulatory subunit alpha/beta/delta [K02649]
  Pik3r1 (130887180): phosphoinositide-3-kinase regulatory subunit alpha/beta/delta [K02649]
  Hras (130879458): GTPase HRas [K02833]
  Fzd9 (130871554): frizzled 9/10 [K02842]
  Fzd10 (130871682): frizzled 9/10 [K02842]
  Gsk3b (130871057): glycogen synthase kinase 3 beta [K03083; EC 2.7.11.26]
  Wnt1 (130889117): wingless-type MMTV integration site family, member 1 [K03209]
  Fgfr1 (130862598): fibroblast growth factor receptor 1 [K04362; EC 2.7.10.1]
  Grb2 (130878630): growth factor receptor-bound protein 2 [K04364]
  Raf1 (130886275): RAF proto-oncogene serine/threonine-protein kinase [K04366; EC 2.7.11.1]
  Map2k1 (130872680): mitogen-activated protein kinase kinase 1 [K04368; EC 2.7.12.2]
  Mapk1 (130870805): mitogen-activated protein kinase 1/3 [K04371; EC 2.7.11.24]
  Mapk3 (130879475): mitogen-activated protein kinase 1/3 [K04371; EC 2.7.11.24]
  Myc (130888735): Myc proto-oncogene protein [K04377]
  Axin2 (130877142): axin 2 [K04385]
  Mapk12 (130888470): p38 MAP kinase [K04441; EC 2.7.11.24]
  Mapk11 (130888694): p38 MAP kinase [K04441; EC 2.7.11.24]
  Mapk14 (130890476): p38 MAP kinase [K04441; EC 2.7.11.24]
  Mapk13 (130890636): p38 MAP kinase [K04441; EC 2.7.11.24]
  Jak2 (130879302): Janus kinase 2 [K04447; EC 2.7.10.2]
  Akt2 (130862153): RAC serine/threonine-protein kinase [K04456; EC 2.7.11.1]
  Akt3 (130874822): RAC serine/threonine-protein kinase [K04456; EC 2.7.11.1]
  Akt1 (130882484): RAC serine/threonine-protein kinase [K04456; EC 2.7.11.1]
  130874603: mothers against decapentaplegic homolog 2 [K04500]
  Smad2 (130886841): mothers against decapentaplegic homolog 2 [K04500]
  Smad4 (130886557): mothers against decapentaplegic homolog 4 [K04501]
  Bmp4 (130885356): bone morphogenetic protein 4 [K04662]
  Nodal (130862415): nodal [K04666]
  Inhba (130885463): inhibin beta A chain [K04667]
  Acvr2a (130864293): activin receptor type-2A [K04670; EC 2.7.11.30]
  Bmpr2 (130866789): bone morphogenetic protein receptor type-2 [K04671; EC 2.7.11.30]
  Bmpr1a (130874345): bone morphogenetic protein receptor type-1A [K04673; EC 2.7.11.30]
  Smad1 (130863776): mothers against decapentaplegic homolog 1 [K04676]
  Stat3 (130877197): signal transducer and activator of transcription 3 [K04692]
  Il6st (130887343): interleukin 6 signal transducer [K05060]
  Igf1r (130865066): insulin-like growth factor 1 receptor [K05087; EC 2.7.10.1]
  Fgfr2 (130879276): fibroblast growth factor receptor 2 [K05093; EC 2.7.10.1]
  Fgfr4 (130885787): fibroblast growth factor receptor 4 [K05095; EC 2.7.10.1]
  Lif (130876563): leukemia inhibitory factor [K05419]
  Igf1 (130866422): insulin-like growth factor 1 [K05459]
  Kras (130872316): GTPase KRas [K07827]
  Nras (130889791): GTPase NRas [K07828]
  Onecut1 (130873818): one cut domain, family member 1 (hepatocyte nuclear factor 6) [K08026]
  Pax6 (130881761): paired box protein 6 [K08031]
  Esrrb (130882540): estrogen-related receptor beta [K08553]
  Tcf3 (130875728): transcription factor E2-alpha [K09063]
  Hand1 (130878567): heart-and neural crest derivatives-expressed protein 1 [K09071]
  Neurog1 (130885430): neurogenin 1 [K09081]
  Rest (130875804): RE1-silencing transcription factor [K09222]
  Otx1 (130875960): homeobox protein OTX1 [K09326]
  Hesx1 (130874602): homeobox protein expressed in ES cells 1 [K09354]
  Pou5f1 (130862267): POU domain transcription factor, class 5 [K09367]
  Isl1 (130887520): insulin gene enhancer protein ISL-1 [K09370]
  Zfhx3 (130863368): zinc finger homeobox protein 3 [K09378]
  Tbx3 (130872109): T-box protein 3 [K10177]
  Rif1 (130864469): telomere-associated protein RIF1 [K11138]
  Jak1 (130884198): Janus kinase 1 [K11217; EC 2.7.10.2]
  Jak3 (130863038): Janus kinase 3 [K11218; EC 2.7.10.2]
  Kat6a (130862658): histone acetyltransferase MYST3 [K11305; EC 2.3.1.48]
  Setdb1 (130890245): [histone H3]-N6,N6-dimethyl-lysine9 N-methyltransferase [K11421; EC 2.1.1.366]
  Pcgf6 (130880398): polycomb group RING finger protein 6 [K11470]
  Jarid2 (130885586): protein Jumonji [K11478]
  Pcgf5 (130879535): polycomb group RING finger protein 5 [K11489]
  Acvr1b (130888700): activin receptor type-1B [K13567; EC 2.7.11.30]
  Acvr1c (130864468): activin receptor type-1C [K13568; EC 2.7.11.30]
  Bmpr1b (130889473): bone morphogenetic protein receptor type-1B [K13578; EC 2.7.11.30]
  Acvr2b (130872858): activin receptor type-2B [K13596; EC 2.7.11.30]
  Smarcad1 (130876508): SWI/SNF-related matrix-associated actin-dependent regulator of chromatin subfamily A containing DEAD/H box 1 [K14439; EC 5.6.2.-]
  Meis1 (130875961): homeobox protein Meis1 [K15613]
  Smad5 (130885609): mothers against decapentaplegic homolog 5 [K16790]
  Smad9 (130865951): mothers against decapentaplegic homolog 9 [K16791]
  Sox2 (130866117): transcription factor SOX2 (SOX group B) [K16796]
  Id2 (130878089): DNA-binding protein inhibitor ID2 [K17693]
  Id3 (130883871): DNA-binding protein inhibitor ID3 [K17694]
  Id4 (130886240): DNA-binding protein inhibitor ID4 [K17695]
  Klf4 (130887900): krueppel-like factor 4 [K17846]
  Myf5 (130866619): myogenic factor 5 [K18484]
  Zic3 (130867747): zinc finger protein ZIC 3 [K18487]
  Dlx5 (130883113): homeobox protein DLX5 [K18489]
  Lhx5 (130871894): LIM homeobox protein 5 [K18493]
  Skil (130865861): Ski-like protein [K18499]
  Inhbc (130866647): inhibin beta C chain [K22688]
  Inhbe (130866664): inhibin beta E chain [K22689]
  Smad3 (130872473): mothers against decapentaplegic homolog 3 [K23605]
